Pathway: Biotin metabolism - Halarcobacter anaerophilus
KEGG pathway aana00780
Organism: Halarcobacter anaerophilus (Prokaryotes > Bacteria > Campylobacterota > Halarcobacter)
Derived from the reference map by orthology, which does not show that the pathway is active here.
Class: Metabolism > Metabolism of cofactors and vitamins

## Biotin biosynthesis, pimeloyl-ACP/CoA => biotin (module M00123, complete in this genome)
1. Pimeloyl-[acyl-carrier protein] => 8-Amino-7-oxononanoate. Pimeloyl-[acyl-carrier protein] + L-Alanine <=> 8-Amino-7-oxononanoate + Acyl-carrier protein + CO2 (R10124, EC 2.3.1.47). Catalysed by 8-amino-7-oxononanoate synthase: bioF (AANAER_2623).
2. New starting compound: Pimeloyl-CoA => 8-Amino-7-oxononanoate. Pimeloyl-CoA + L-Alanine <=> 8-Amino-7-oxononanoate + CoA + CO2 (R03210, EC 2.3.1.47). Catalysed by 8-amino-7-oxononanoate synthase: bioF.
3. 8-Amino-7-oxononanoate => 7,8-Diaminononanoate. S-Adenosyl-L-methionine + 8-Amino-7-oxononanoate <=> S-Adenosyl-4-methylthio-2-oxobutanoate + 7,8-Diaminononanoate (R03231, EC 2.6.1.62). Catalysed by adenosylmethionine---8-amino-7-oxononanoate aminotransferase: bioA (AANAER_2294).
4. 7,8-Diaminononanoate => Dethiobiotin. ATP + 7,8-Diaminononanoate + CO2 <=> ADP + Orthophosphate + Dethiobiotin (R03182, EC 6.3.3.3). Catalysed by dethiobiotin synthetase: bioD (AANAER_2376).
5. Dethiobiotin => Biotin. Dethiobiotin + Sulfur donor + 2 S-Adenosyl-L-methionine + 2 e- + 2 H+ <=> Biotin + 2 L-Methionine + 2 5'-Deoxyadenosine (R01078, EC 2.8.1.6). Catalysed by biotin synthase: bioB (AANAER_2805).

## Pimeloyl-ACP biosynthesis, BioC-BioH pathway, malonyl-ACP => pimeloyl-ACP (module M00572, partly present)
1. Malonyl-[acyl-carrier protein] => Malonyl-[acp] methyl ester. S-Adenosyl-L-methionine + Malonyl-[acyl-carrier protein] <=> S-Adenosyl-L-homocysteine + Malonyl-[acp] methyl ester (R09543, EC 2.1.1.197). Catalysed by malonyl-CoA O-methyltransferase: AANAER_2904.
2. Malonyl-[acp] methyl ester => 3-Ketoglutaryl-[acp] methyl ester. Malonyl-[acp] methyl ester + Malonyl-[acyl-carrier protein] <=> 3-Ketoglutaryl-[acp] methyl ester + CO2 + Acyl-carrier protein (R10115, EC 2.3.1.179). Catalysed by 3-oxoacyl-[acyl-carrier-protein] synthase II: fabF (AANAER_0443).
3. 3-Ketoglutaryl-[acp] methyl ester => 3-Hydroxyglutaryl-[acp] methyl ester. 3-Ketoglutaryl-[acp] methyl ester + NADPH + H+ <=> 3-Hydroxyglutaryl-[acp] methyl ester + NADP+ (R10116, EC 1.1.1.100). Catalysed by 3-oxoacyl-[acyl-carrier protein] reductase: fabG (AANAER_0445), AANAER_2122, AANAER_2784.
4. 3-Hydroxyglutaryl-[acp] methyl ester => Enoylglutaryl-[acp] methyl ester. 3-Hydroxyglutaryl-[acp] methyl ester <=> Enoylglutaryl-[acp] methyl ester + H2O (R10117, EC 4.2.1.59). Catalysed by 3-hydroxyacyl-[acyl-carrier-protein] dehydratase: fabZ (AANAER_2844).
5. Enoylglutaryl-[acp] methyl ester => Glutaryl-[acp] methyl ester. Enoylglutaryl-[acp] methyl ester + NADPH + H+ <=> Glutaryl-[acp] methyl ester + NADP+ (R10118, EC 1.3.1.10). Catalysed by enoyl-[acyl-carrier protein] reductase I: fabI (AANAER_0361).
6. Glutaryl-[acp] methyl ester => 3-Ketopimeloyl-[acp] methyl ester. Glutaryl-[acp] methyl ester + Malonyl-[acyl-carrier protein] <=> 3-Ketopimeloyl-[acp] methyl ester + CO2 + Acyl-carrier protein (R10119, EC 2.3.1.179). Catalysed by 3-oxoacyl-[acyl-carrier-protein] synthase II: fabF.
7. 3-Ketopimeloyl-[acp] methyl ester => 3-Hydroxypimeloyl-[acp] methyl ester. 3-Ketopimeloyl-[acp] methyl ester + NADPH + H+ <=> 3-Hydroxypimeloyl-[acp] methyl ester + NADP+ (R10120, EC 1.1.1.100). Catalysed by 3-oxoacyl-[acyl-carrier protein] reductase: fabG, AANAER_2122, AANAER_2784.
8. 3-Hydroxypimeloyl-[acp] methyl ester => Enoylpimeloyl-[acp] methyl ester. 3-Hydroxypimeloyl-[acp] methyl ester <=> Enoylpimeloyl-[acp] methyl ester + H2O (R10121, EC 4.2.1.59). Catalysed by 3-hydroxyacyl-[acyl-carrier-protein] dehydratase: fabZ.
9. Enoylpimeloyl-[acp] methyl ester => Pimeloyl-[acyl-carrier protein] methyl ester. Enoylpimeloyl-[acp] methyl ester + NADPH + H+ <=> Pimeloyl-[acyl-carrier protein] methyl ester + NADP+ (R10122, EC 1.3.1.10). Catalysed by enoyl-[acyl-carrier protein] reductase I: fabI.
10. Pimeloyl-[acyl-carrier protein] methyl ester => Pimeloyl-[acyl-carrier protein]. Reaction R09725. No gene is listed for this step.

## Further reactions
  8-Amino-7-(carboxyamino)nonanoate => Dethiobiotin. 8-Amino-7-(carboxyamino)nonanoate + ATP <=> Dethiobiotin + ADP + Orthophosphate (R12934, EC 6.3.3.3). Catalysed by dethiobiotin synthetase: bioD.
  Biotin => Biotinyl-5'-AMP. ATP + Biotin <=> Diphosphate + Biotinyl-5'-AMP (R01074, EC 6.3.4.15). Catalysed by BirA family transcriptional regulator, biotin operon repressor / biotin---[acetyl-CoA-carboxylase] ligase: birA (AANAER_2223).
  Biotinyl-5'-AMP => Holo-[carboxylase]. Biotinyl-5'-AMP + Apo-[carboxylase] <=> AMP + Holo-[carboxylase] (R05145, EC 6.3.4.15). Catalysed by BirA family transcriptional regulator, biotin operon repressor / biotin---[acetyl-CoA-carboxylase] ligase: birA.

## Modules complete in this genome
  Biotin biosynthesis, pimeloyl-ACP/CoA => biotin (M00123)
